Clusters of the STRING functional association network
Organism: Providencia rettgeri
Each line gives the genes, then the name.

APC10111.1, APC11775.1, APC11776.1, APC11777.1, yabJ_1, APC12358.1, pucA, APC13132.1, xdhA, hcrC_1, fdhC, ndhM, hcrC_2, nicB, ccp, APC13956.1, APC13957.1, APC14085.1 -> Mixed, incl. Cytochrome c, and [2Fe-2S]-binding
APC11775.1, APC11776.1, APC11777.1, yabJ_1, pucA, APC13132.1, xdhA, hcrC_1, fdhC, ndhM, hcrC_2, nicB -> Mixed, incl. Gluconate dehydrogenase activity, and [2Fe-2S]-binding
pucA, APC13132.1, xdhA, hcrC_1, fdhC -> Mixed, incl. [2Fe-2S]-binding, and Aldehyde oxidase/xanthine dehydrogenase
aaeB_1, APC09899.1, APC12843.1, aaeA, aaeB_2, APC12846.1 -> Mixed, incl. Fusaric acid resistance protein family, and Positive regulation of secretion
rsmJ, prlC, yicG, yjcD, nhaK_2, APC10271.1, fadM, APC10677.1, APC11872.1, tsaA_2, rsmD, APC13554.1, hipA, hipB, APC14098.1, yidD -> Mixed, incl. rRNA (guanine-N2-)-methyltransferase activity, and Cro/C1-type helix-turn-helix domain
rsmJ, prlC, fadM, APC10677.1, APC11872.1, tsaA_2, rsmD, hipA, hipB, APC14098.1, yidD -> Mixed, incl. rRNA (guanine-N2-)-methyltransferase activity, and Protein carrier chaperone
APC11872.1, rsmD, hipA, hipB, APC14098.1, yidD -> Mixed, incl. Protein carrier chaperone, and Protein serine kinase activity
rsmJ, prlC, fadM, APC10677.1, tsaA_2 -> Mixed, incl. Metallopeptidase, catalytic domain superfamily, and Glutamine amidotransferase type 2 domain
ycgJ_1, dcuD_2, yedE, tusA_1, APC10602.1, APC10603.1, APC10604.1, klcA_1, klcA_2, APC10607.1, APC10608.1, APC10609.1, APC10610.1, APC10611.1, APC10724.1, APC10759.1, proX_2, recF_2, chiP, ycdZ, yjjP, APC11686.1, mdtH, hslJ, APC11886.1, APC11899.1, APC11900.1, APC12171.1, ydgC, ybiP_1, APC12290.1, tyrP_2, APC12316.1, APC12552.1, mscK, ychN, acrR, yagU, APC13484.1, icaB, ybiP_2, APC13674.1, APC13675.1, APC13676.1, APC13677.1, APC13678.1, APC13679.1, APC13680.1, klcA_4, era_3, APC13683.1, APC13684.1, APC13685.1, APC13686.1, loiP, APC14046.1, ybiP_3 -> Mostly uncharacterized, incl. Antirestriction protein, and Sulfatase
dcuD_2, yedE, tusA_1, APC10602.1, APC10603.1, APC10604.1, klcA_1, klcA_2, APC10607.1, APC10608.1, APC10609.1, APC10610.1, APC10611.1, APC10724.1, proX_2, recF_2, chiP, ycdZ, yjjP, APC11686.1, mdtH, hslJ, APC11886.1, APC11899.1, APC11900.1, ybiP_1, APC12290.1, tyrP_2, APC12316.1, APC12552.1, mscK, ychN, acrR, yagU, APC13484.1, icaB, ybiP_2, APC13674.1, APC13675.1, APC13676.1, APC13677.1, APC13678.1, APC13679.1, APC13680.1, klcA_4, era_3, APC13683.1, loiP, APC14046.1, ybiP_3 -> Mostly uncharacterized, incl. Antirestriction protein, and Sulfatase
dcuD_2, yedE, tusA_1, APC10602.1, APC10603.1, APC10604.1, klcA_1, klcA_2, APC10607.1, APC10608.1, APC10609.1, APC10610.1, APC10611.1, APC10724.1, proX_2, recF_2, chiP, ycdZ, yjjP, APC11686.1, mdtH, hslJ, APC11886.1, APC11899.1, APC11900.1, ybiP_1, APC12290.1, tyrP_2, APC12316.1, APC12552.1, mscK, ychN, acrR, yagU, APC13484.1, icaB, ybiP_2, loiP, APC14046.1, ybiP_3 -> Mostly uncharacterized, incl. Sulfatase, and Antirestriction protein
dcuD_2, yedE, tusA_1, APC10724.1, proX_2, chiP, ycdZ, yjjP, APC11686.1, mdtH, hslJ, APC11886.1, APC11899.1, APC11900.1, ybiP_1, APC12290.1, tyrP_2, APC12316.1, mscK, ychN, acrR, yagU, APC13484.1, icaB, ybiP_2, loiP, APC14046.1, ybiP_3 -> Mostly uncharacterized, incl. Sulfatase, and Transposase (putative), YhgA-like
dcuD_2, chiP, ycdZ, yjjP, APC11686.1, mdtH, hslJ, APC11886.1, APC12290.1, tyrP_2, icaB -> Mixed, incl. C4-dicarboxylate transport, and NodB homology domain
dcuD_2, ycdZ, yjjP, APC11686.1, APC11886.1 -> C4-dicarboxylate transport, and Pyrimidine nucleoside catabolic process
chiP, mdtH, hslJ, APC12290.1, icaB -> Mixed, incl. NodB homology domain, and Response to nitrogen compound
yedE, tusA_1, APC10724.1, proX_2, APC11899.1, APC11900.1, ybiP_1, APC12316.1, yagU, APC13484.1, ybiP_2, loiP, APC14046.1, ybiP_3 -> Mixed, incl. Transposase (putative), YhgA-like, and Sulfatase
yedE, tusA_1, APC10724.1, APC11899.1, APC11900.1 -> Mixed, incl. TusA-like domain, and Sulphur transport
ybiP_1, yagU, ybiP_2, APC14046.1, ybiP_3 -> Sulfatase, and Response to acidic pH
APC10602.1, APC10603.1, APC10604.1, klcA_1, klcA_2, APC10607.1, APC10608.1, APC10609.1, APC10610.1, APC10611.1, recF_2, APC12552.1 -> Mixed, incl. Antirestriction protein, and MPN domain
APC10602.1, APC10603.1, APC10604.1, klcA_1, klcA_2, recF_2, APC12552.1 -> Mixed, incl. Antirestriction protein, and MPN domain
APC10607.1, APC10608.1, APC10609.1, APC10610.1, APC10611.1 -> Mixed, incl. WYL domain, and GTP binding
APC13674.1, APC13675.1, APC13676.1, APC13677.1, APC13678.1, APC13679.1, APC13680.1, klcA_4, era_3, APC13683.1 -> Mixed, incl. AIG1 family, and Protein of unknown function DUF932
APC13675.1, APC13676.1, APC13677.1, APC13678.1, APC13679.1 -> Mixed, incl. WYL domain
sdaC_1, ipdC, ddc, tyrP_1, yqjI_2, APC11820.1, ybjJ, rppH_1, mtr, APC12795.1, tnaB, tnaA, APC13786.1, nudK -> Mixed, incl. Amino acid/polyamine transporter 2, and Tryptophan metabolism
sdaC_1, ddc, tyrP_1, yqjI_2, APC11820.1, rppH_1, mtr -> Mixed, incl. Amino acid/polyamine transporter 2, and Pyridoxal-phosphate binding site
APC12553.1, APC12554.1, APC12556.1, APC12557.1, APC12558.1, APC12559.1, era_2, klcA_3, APC12562.1, APC12563.1, APC12564.1, APC12565.1, APC12566.1, APC12567.1, APC12568.1, APC12569.1, APC12570.1, APC12571.1, APC12572.1, APC12573.1 -> Mostly uncharacterized, incl. AIG1 family, and Viral latency
era_2, klcA_3, APC12562.1, APC12563.1, APC12564.1, APC12565.1, APC12566.1, APC12567.1, APC12568.1, APC12569.1, APC12570.1, APC12571.1, APC12572.1, APC12573.1 -> Mostly uncharacterized, incl. AIG1 family, and Viral latency
APC12568.1, APC12569.1, APC12570.1, APC12571.1, APC12572.1, APC12573.1 -> Mostly uncharacterized, incl. Protein transmembrane transport
era_2, klcA_3, APC12562.1, APC12563.1, APC12564.1, APC12565.1 -> Mixed, incl. AIG1 family, and Viral latency
APC12553.1, APC12554.1, APC12556.1, APC12557.1, APC12558.1, APC12559.1 -> Uncharacterized
APC11197.1, APC11198.1, APC11200.1, APC11201.1, APC11202.1, APC12272.1 -> Mixed, incl. Helicase/UvrB, N-terminal, and Pfam phage integrase family
APC12972.1, APC12973.1, rusA_2, APC12975.1, APC12976.1, APC12977.1, APC12978.1, APC12979.1, APC12980.1, APC12981.1, APC12982.1, APC12983.1 -> Mostly uncharacterized, incl. Endodeoxyribonuclease RusA, and HNH nucleases
APC12977.1, APC12979.1, APC12980.1, APC12981.1, APC12982.1 -> Mixed, incl. Methyltransferase complex, and Primosome complex
dnaA, recF_1, alkA, ligB, polA, lexA_1, recX, uvrA, radA, sbcC, sbcD, dinB_1, recA, uvrB, sulA, topB_1, dinB_2, lexA_2, lexA_3, uvrC, aspS, yebC, ruvC, ruvA, ruvB, dinG_2, nth, xthA, hda, nfo, ligA, ung, recN, recR, ybaB, mutS, ygdG, polB, rapA, mutL, recQ_2, uvrD, rep, mutM -> DNA damage, and DNA replication
APC10408.1, cas1, cas3, csy1, APC11179.1, csy2, csy3, cas6f, APC12102.1, APC12103.1, APC12175.1 -> Defense response to virus, and Protein of unknown function DUF262
alkA, ligB, polA, lexA_1, recX, uvrA, radA, sbcC, sbcD, dinB_1, recA, uvrB, sulA, topB_1, dinB_2, lexA_2, lexA_3, uvrC, dinG_2, nth, xthA, nfo, ligA, ung, recN, mutS, ygdG, polB, rapA, mutL, recQ_2, uvrD, rep, mutM -> DNA damage, and DNA-templated DNA replication
cas1, cas3, csy1, csy2, csy3, cas6f -> Defense response to virus
ligB, polA, lexA_1, recX, uvrA, radA, sbcC, sbcD, dinB_1, recA, uvrB, sulA, topB_1, dinB_2, lexA_2, lexA_3, uvrC, dinG_2, ligA, recN, mutS, ygdG, polB, rapA, mutL, recQ_2, uvrD, rep, mutM -> Mixed, incl. SOS response, and DNA damage sensor activity
ligB, polA, uvrA, sbcC, sbcD, dinB_1, uvrB, topB_1, uvrC, dinG_2, ligA, mutS, ygdG, polB, rapA, mutL, recQ_2, uvrD, rep, mutM -> Mixed, incl. Nucleotide excision repair, and DNA repair complex
polA, sbcC, sbcD, dinB_1, topB_1, dinG_2, mutS, ygdG, polB, rapA, mutL, recQ_2, mutM -> Mixed, incl. DNA/RNA polymerase superfamily, and DNA repair complex
